EMBL GEMs Chlamydophila pneumoniae CWL029: Riboflavin metabolism
Organism: Chlamydophila pneumoniae CWL029
3 reactions and 3 genes.
The model file names no subsystems; reactions are grouped by the subsystem or pathway that their identifiers have in BiGG, VMH, KEGG or MetaCyc, so a group may be only a fragment of its pathway.

1. ACP1 FMN (ACP1_FMN), EC 3.1.3.2
   FMN + H2O → Phosphate + Riboflavin  (cytosol)
   Genes: NP_224467.1

2. GTP cyclohydrolase II (GTPCII)
   GTP + 3 H2O → Formate + 2 H+ + Diphosphate + 2 5 Diamino 6 hydroxy 4 5 phosphoribosylamino pyrimidine  (cytosol)
   Genes: NP_225067.1

3. Diaminohydroxyphosphoribosylaminopyrimidine deaminase (DHPPDA)
   H+ + H2O + 2 5 Diamino 6 hydroxy 4 5 phosphoribosylamino pyrimidine → 5-Amino-6-(5'-phosphoribosylamino)uracil + Ammonium  (cytosol)
   Genes: NP_225066.1

Genes: NP_224467.1, NP_225066.1, NP_225067.1